Organism: Aegilops tauschii
Source: MapMan bin assignment (PLAZA 5.0)

Genes assigned to this bin (1):
- AET7Gv20383200

MapMan bin: Cell cycle organisation > DNA replication > preinitiation > origin recognition complex > component ORC1
Identifier: 13.2.1.1.1
Parent bin: Cell cycle organisation > DNA replication > preinitiation > origin recognition complex
